Zeatin biosynthesis in Prevotella melaninogenica D18
Subsystem of AGORA2 Prevotella melaninogenica D18, a genome-scale metabolic model of Prevotella melaninogenica D18, version 2.01. It holds 3 reactions and 3 genes.
Reactions are grouped by the subsystem they have in other AGORA2 strains.

1. 2-Isopentenyl-diphosphate:ATP delta2-isopentenyltransferase (2IPDPIPT)
   ATP + Dimethylallyl diphosphate + H+ ⇌ Isopentenyladenosine-5-triphosphate + Diphosphate  (cytoplasm)
   Genes: HMPREF0660_RS12475 or WP_004361648.1

2. 2-Isopentenyl-diphosphate:ADP delta2-isopentenyltransferase (IPDPIPT)
   ADP + Dimethylallyl diphosphate + H+ ⇌ Isopnetenyladenosine-5-diphosphate + Diphosphate  (cytoplasm)
   Genes: WP_004361648.1 or HMPREF0660_RS12475

3. Thiazole tautomerase (TenI) (THZT)
   2-[(2R,5Z)-2-Carboxy-4-methylthiazol-5(2H)-ylidene]ethyl phosphate ⇌ 4-Methyl-5-[2-(phosphonooxy)ethyl]-1,3-thiazole-2-carboxylate  (cytoplasm)
   Genes: 575612.3.955_3.peg

Genes: HMPREF0660_RS12475, WP_004361648.1, 575612.3.955_3.peg